AMP biosynthesis via salvage pathway in Streptomyces capillispiralis

Class: Purine metabolism. Proteins placed by automatic annotation (unreviewed entries).

Sub-pathway: AMP from ADP
Step 1 of 1: adenylate kinase (EC 2.7.4.3). Genes: adk (FHX78_112747, A0A561TFA3)
  AMP + ATP = 2 ADP [RHEA:12973]

Sub-pathway: AMP from adenine
Step 1 of 1: adenine phosphoribosyltransferase (EC 2.4.2.7). Genes: apt (FHX78_115773, A0A561TNS3)
  AMP + diphosphate = 5-phospho-alpha-D-ribose 1-diphosphate + adenine [RHEA:16609]
